L-arginine degradation via ADI pathway in Cronobacter turicensis z3032

Class: Amino-acid degradation. Proteins placed by automatic annotation (unreviewed entries).

Sub-pathway: carbamoyl phosphate from L-arginine
Step 1 of 2: arginine deiminase (EC 3.5.3.6). Genes: arcA (Ctu_04920, C9XUA9)
  L-arginine + H2O = L-citrulline + NH4(+) [RHEA:19597]
